L-cysteine biosynthesis VI (reverse transsulfuration) in Pleurocladia lacustris
Subsystem of phaeogem Pleurocladia lacustris, a genome-scale metabolic model of Pleurocladia lacustris. It holds 3 reactions and 12 genes.

- S-adenosyl-L-homocysteine + H2O => S-ribosyl-L-homocysteine + adenine in the cytosol. S-Adenosyl-L-homocysteine homocysteinylribohydrolase, encoded by (P_lacustris_contig173_4558_1 and P_lacustris_contig173_4557_1) or (P_lacustris_contig592_12430_1).
- L-cystathionine + H2O => L-cysteine + 2-oxobutanoate + ammonium in the cytosol. cystathionine gamma-lyase, encoded by (P_lacustris_contig1896_5239_1) or (P_lacustris_contig1366_2589_1) or (P_lacustris_contig1498_3349_1) or (P_lacustris_contig404_10070_1).
- L-serine + acetyl-CoA => O-acetyl-L-serine + coenzyme A in the cytosol. serine O-acetyltransferase, encoded by (P_lacustris_contig102_277_1) or (P_lacustris_contig32_8837_1) or (P_lacustris_contig1166_1274_1) or (P_lacustris_contig896_15422_1) or (P_lacustris_contig32_8836_1).